Lanosterol biosynthesis in Cladophialophora immunda

Class: Terpene metabolism. Proteins placed by automatic annotation (unreviewed entries).

Sub-pathway: lanosterol from farnesyl diphosphate
Step 2 of 3: squalene monooxygenase (EC 1.14.14.17). Genes: PV07_06793 (A0A0D2APM7)
  squalene + reduced [NADPH--hemoprotein reductase] + O2 = (S)-2,3-epoxysqualene + oxidized [NADPH--hemoprotein reductase] + H2O + H(+) [RHEA:25282]
